Organism: Albidovulum aquaemixtae. Proteins placed by automatic annotation (unreviewed entries).

Sub-pathway: UDP from UMP (UMPK route)
Step 1 of 1: UMP kinase (EC 2.7.4.22). Genes: pyrH (DEA8626_01512, A0A2R8B612)
  UMP + ATP = UDP + ADP [RHEA:24400]

Sub-pathway: CTP from UDP
Step 2 of 2: CTP synthase (glutamine hydrolyzing) (EC 6.3.4.2). Genes: pyrG (DEA8626_00590, A0A2R8B367)
  UTP + L-glutamine + ATP + H2O = CTP + L-glutamate + ADP + phosphate + 2 H(+) [RHEA:26426]
  UTP + NH4(+) + ATP = CTP + ADP + phosphate + 2 H(+) [RHEA:16597]
  L-glutamine + H2O = L-glutamate + NH4(+) [RHEA:15889]

Pathway: CTP biosynthesis via de novo pathway (pyrimidine metabolism) in Albidovulum aquaemixtae.
